Organism: Cucumis sativus
Source: MapMan bin assignment (MapMan store resource 536)

Genes assigned to this bin (1):
- csav3_4g003300

MapMan bin: DNA damage response > base excision repair (BER) > bifunctional glycosylase-lyase and endonuclease (NTH)
Identifier: 14.5.11
Parent bin: DNA damage response > base excision repair (BER)
